Photosynthesis > photophosphorylation > chlororespiration > NADH dehydrogenase-like (NDH) complex > lumen subcomplex L > component PnsL3/PQL2
Eragrostis curvula, MapMan bin assignment (PLAZA 5.0)

Identifier: 1.1.8.1.4.3
Parent bin: Photosynthesis > photophosphorylation > chlororespiration > NADH dehydrogenase-like (NDH) complex > lumen subcomplex L

Genes assigned to this bin (1):
- EJB05_13652
